EMBL GEMs Catenovulum agarivorans YM01: Exchange and demand reactions
Organism: Catenovulum agarivorans YM01
182 reactions.

Boundary reactions, extracellular space, both ways: D-Glucose; H2O; H+; Bicarbonate; 2-Phosphoglycolate; 3,4-Dihydroxyphenylacetaldehyde; L-Leucine; 3-Methylbutanoic acid; L-alanine-D-glutamate-meso-2,6-diaminoheptanedioate; L-Alanine; Chloride; 5-Methylthio-D-ribose; Dextrin; Starch; L-Arabinose; 4-Aminobutanoate; Acetaldehyde; Acetate; Choline; Phosphate; Ammonium; Agmatine; 2-Oxoglutarate; L-Malate; D-Alanyl-D-alanine; L-Asparagine; D-Alanine; L-Glutamine; Glycine; L-Serine; L-Threonine; L-Arginine; Maltose; Amylose (n=300 repeat units, alpha-1,4-glc); N-Acetyl-D-glucosamine(anhydrous)N-Acetylmuramic acid; D Arabinose; Fe3+; L-Lysine; Ornithine; L-Aspartate; Arsenite; Arsenate; Potassium; L-Proline; Cellobiose; Methanol; Butyrate (n-C4:0); Benzoate; Calcium; 1,5-Diaminopentane; Choline sulfate; Citrate; Magnesium; Mn2+; Co2+; Zinc; Succinate; Formate; Cold adapted KDO(2)-lipid (A); Oxalate; CO2; Cu2+; O2; L-Glutamate; Cytidine; Decanoate (n-C10:0); Dihydroxyacetone; 2-3-dihydroxybenzoylserine trimer-Fe-III; D-Lactate; Dimethyl sulfide; Dimethyl sulfoxide; Dopamine; D-Serine; D-Galacturonate; Ethanol; H2; Formaldehyde; Fe2+; Enterochelin; Fe-enterobactin; D-Fructose; Fumarate; Sn-Glycero-3-phosphocholine; Sn-Glycero-3-phosphoethanolamine; Glycerophosphoglycerol; Sn-Glycero-3-phospho-1-inositol; Glycerophosphoserine; D-Galactose; Beta D-Galactose; D-Galactonate; Galactomannan(n=4 repeat units mannose, alpha-1,4 man); Galactomannan (n=600 repeat units mannose, alpha-1,4 man); Galactomannan(n=6 repeat units mannose, alpha-1,4 man); Galactitol; Reduced glutathione; D-Gluconate; D-Glucuronate; Beta-1,3/1,4-glucan (Barley, n=6, Glc beta1->3,4 Glc); Beta-1,3/1,4-glucan (Barley, n=4, Glc beta1->3,4 Glc); Glycerol 3-phosphate; Glycine betaine; Glycerol 2-phosphate; Glycolate; Glycogen (n=1500 repeat units) (glc alpha 1,4/6 glc); Glycerol; Oxidized glutathione; Hydrogen peroxide; Guanine; Hydrogen sulfide; L-Histidine; 4-Hydroxyphenylacetate; Hypoxanthine; Hexanoate (n-C6:0); Taurine; Isobutyrate; L-Isoleucine; Indole; Myo-Inositol; KDO(2)-lipid IV(A); Lactose; KDO(2)-lipid (A); L-Lactate; Laminaribiose; Laminarin (n=30 repeat units, beta -1,3 glc); L-Lyxose; D-Malate; Maltoheptaose; D-Mannose; Melibiose; Molybdate; Undecaprenyl diphosphate; Nitrous oxide; Nicotinate; NMN; Nitrite; N Ribosylnicotinamide C11H15N2O5; Nitrate; Nitric oxide; Undecaprenyl diphosphate galactose-rhamnose-mannose-abequose-acetyl; Octanoate (n-C8:0); Phenylacetaldehyde; Phenylacetic acid; Propionate (n-C3:0); Phenylpropanoate; L-Prolinylglycine; Putrescine; Pyruvate; Sulfate; L-Tyrosine; Raffinose.
Boundary reactions, extracellular space, both ways: Spermidine; Urea; L-Rhamnose; Salmochelin-S4-Fe-III; Salmochelin-S4; D-Sorbitol; Sulfite; Sulfur; Sucrose; L-tartrate; Thymidine; Trimethylamine; Trimethylamine N-oxide; Toluene; Trehalose; Thiosulfate; Undecaprenyl phosphate; Xanthine; Xanthosine; Xylan (4 backbone units, 1 glcur side chain); Xylotriose; D-Xylose; Xylobiose; L-Xylulose.
Boundary reactions, cytosol, leaves the system: 2-Octaprenyl-6-hydroxyphenol; P-Cresol; 4-Hydroxy-benzyl alcohol; 5'-deoxyribose; Bis-molybdopterin guanine dinucleotide; Heme O; Lipoate (protein bound); Siroheme.